Pathway: Lysine degradation - Gordonia polyisoprenivorans
KEGG pathway gpo00310
Organism: Gordonia polyisoprenivorans (Prokaryotes > Bacteria > Actinomycetota > Gordonia)
Projected from a reference pathway through KEGG orthologs, so not all of it need apply to this organism.
Class: Metabolism > Amino acid metabolism

## Lysine degradation, bacteria, L-lysine => glutarate => succinate/acetyl-CoA (module M00957, partly present)
1) L-Lysine => 5-Aminopentanamide. L-Lysine + Oxygen <=> 5-Aminopentanamide + CO2 + H2O (R00449, EC 1.13.12.2). Catalysed by lysine 2-monooxygenase: GPOL_c37600.
2) 5-Aminopentanamide => 5-Aminopentanoate. 5-Aminopentanamide + H2O <=> 5-Aminopentanoate + Ammonia (R02273, EC 3.5.1.30). Catalysed by 5-aminopentanamidase: GPOL_c37590.
3) 5-Aminopentanoate <=> 5-Oxopentanoate. 5-Aminopentanoate + 2-Oxoglutarate <=> 5-Oxopentanoate + L-Glutamate (R02274, EC 2.6.1.48). Catalysed by 4-aminobutyrate aminotransferase / (S)-3-amino-2-methylpropionate transaminase / 5-aminovalerate transaminase: gabT (GPOL_c10680).
4) 5-Oxopentanoate <=> Glutarate. 5-Oxopentanoate + NAD+ + H2O <=> Glutarate + NADH + H+ (R02401, EC 1.2.1.20). Catalysed by succinate-semialdehyde dehydrogenase / glutarate-semialdehyde dehydrogenase: gabD (GPOL_174p00480), GPOL_c00920, GPOL_c03160, gabD1 (GPOL_c10660), GPOL_c43710, gabD2 (GPOL_c44030), GPOL_c44660.
5) Glutarate + 2-Oxoglutarate => (S)-2-Hydroxyglutarate + Succinate. Reaction R12216. No gene is listed for this step.
6) (S)-2-Hydroxyglutarate => 2-Oxoglutarate. Reaction R12217. No gene is listed for this step.
7) From the product of step 4: Glutarate => Glutaryl-CoA. Reaction R13035. No gene is listed for this step.
8) Glutaryl-CoA => Crotonoyl-CoA. Glutaryl-CoA + Electron-transferring flavoprotein <=> Crotonoyl-CoA + Reduced electron-transferring flavoprotein + CO2 (R02488, EC 1.3.8.6). Catalysed by glutaryl-CoA dehydrogenase: GPOL_c39570, GPOL_c42440.
9) Crotonoyl-CoA => (S)-3-Hydroxybutanoyl-CoA. (S)-3-Hydroxybutanoyl-CoA <=> Crotonoyl-CoA + H2O (R03026, EC 4.2.1.17). Catalysed by enoyl-CoA hydratase: GPOL_c30630, GPOL_c46770; 3-hydroxyacyl-CoA dehydrogenase / enoyl-CoA hydratase / 3-hydroxybutyryl-CoA epimerase: GPOL_c05470.
10) (S)-3-Hydroxybutanoyl-CoA <=> Acetoacetyl-CoA. (S)-3-Hydroxybutanoyl-CoA + NAD+ <=> Acetoacetyl-CoA + NADH + H+ (R01975, EC 1.1.1.35). Catalysed by 3-hydroxyacyl-CoA dehydrogenase / enoyl-CoA hydratase / 3-hydroxybutyryl-CoA epimerase: GPOL_c05470.
11) Acetoacetyl-CoA => Acetyl-CoA. 2 Acetyl-CoA <=> CoA + Acetoacetyl-CoA (R00238, EC 2.3.1.9). Catalysed by acetyl-CoA C-acetyltransferase: GPOL_c05460, fadI (GPOL_c05990), fadA1 (GPOL_c14950), thlA1 (GPOL_c18410), thlA3 (GPOL_c38960), thlA4 (GPOL_c40330), GPOL_c42790, GPOL_c45480.

## Further reactions
* Enzyme N6-(dihydrolipoyl)lysine => Enzyme N6-(lipoyl)lysine. Enzyme N6-(dihydrolipoyl)lysine + NAD+ <=> Enzyme N6-(lipoyl)lysine + NADH + H+ (R07618, EC 1.8.1.4). Catalysed by dihydrolipoyl dehydrogenase: GPOL_c09230.
* 4-Trimethylammoniobutanal => 4-Trimethylammoniobutanoate. 4-Trimethylammoniobutanal + NAD+ + H2O <=> 4-Trimethylammoniobutanoate + NADH + H+ (R03283, EC 1.2.1.3). Catalysed by aldehyde dehydrogenase (NAD+): GPOL_c02580, dhaS1 (GPOL_c14710), GPOL_c37100, GPOL_c42530.
